Amino acid metabolism > biosynthesis > aspartate family > aspartate-derived amino acids > methionine > salvage pathway > methylthioadenosine nucleosidase (MTN)
Oryza sativa ssp. indica, MapMan bin assignment (PLAZA 5.0)

Identifier: 4.1.2.2.6.4.1
Parent bin: Amino acid metabolism > biosynthesis > aspartate family > aspartate-derived amino acids > methionine > salvage pathway

Genes assigned to this bin (1):
- OsR498G0611500300.01
